Peptidoglycan recycling in Halomonas shengliensis

Class: Cell wall biogenesis. Proteins placed by automatic annotation (unreviewed entries).

Member: anhydro-N-acetylmuramic acid kinase (EC 2.7.1.170). Genes: anmK (SAMN04487957_106207, A0A1H0JQQ5)
  1,6-anhydro-N-acetyl-beta-muramate + ATP + H2O = N-acetyl-D-muramate 6-phosphate + ADP + H(+) [RHEA:24952]
Member: UDP-N-acetylmuramate L-alanyl-gamma-D-glutamyl-meso-2,6-diaminoheptanedioate ligase (EC 6.3.2.45). Genes: mpl (SAMN04487957_105195, A0A1H0IN87)
  UDP-N-acetyl-alpha-D-muramate + L-alanyl-gamma-D-glutamyl-meso-2,6-diaminopimelate + ATP = UDP-N-acetyl-alpha-D-muramoyl-L-alanyl-gamma-D-glutamyl-meso-2,6-diaminopimelate + ADP + phosphate + H(+) [RHEA:29563]
Other members. Genes: nagZ (SAMN04487957_10937, A0A1H0L7P4)
